Pathway: Vancomycin resistance - Streptomyces scabiei
KEGG pathway scb01502
Organism: Streptomyces scabiei (Prokaryotes > Bacteria > Actinomycetota > Streptomyces)
Derived from the reference map by orthology, which does not show that the pathway is active here.
Class: Human Diseases > Drug resistance: antimicrobial

Genes
- SCAB_61891: putative cell-wall-binding dipeptidase [K08641; EC 3.4.13.22]
- ddlA (SCAB_26531): D-alanine-D-alanine ligase [K01921; EC 6.3.2.4]
- alr (SCAB_36531): putative alanine racemase [K01775; EC 5.1.1.1]
- murF (SCAB_67971): putativeUDP-N-acetylmuramoyl-tripeptide--D-alan yl-D-alanineligase [K01929; EC 6.3.2.10]
- mraY (SCAB_85801): phospho-N-acetylmuramoyl-pentapeptide-transfera se [K01000; EC 2.7.8.13]
- murX (SCAB_67981): putativephospho-N-acetylmuramoyl-pentapeptide-t ra nsferase [K01000; EC 2.7.8.13]
- murG (SCAB_68011): putativeundecaprenyldiphospho-muramoylpentapept id eb-N-acetylglucosaminyltransferase [K02563; EC 2.4.1.227]
- SCAB_66421: putative membrane protein [K18353]
